EMBL GEMs Streptomyces noursei ATCC 11455: Methylglyoxal Metabolism
Organism: Streptomyces noursei ATCC 11455
3 reactions and 8 genes.
The model file names no subsystems; reactions are grouped by the subsystem or pathway that their identifiers have in BiGG, VMH, KEGG or MetaCyc, so a group may be only a fragment of its pathway.

1. Hydroxyacylglutathione hydrolase (GLYOX), EC 3.1.2.6
   H2O + (R)-S-Lactoylglutathione -> Reduced glutathione + H+ + D-Lactate  (cytosol)
   Genes: WP_067350404.1 or WP_067352840.1 or WP_067353820.1

2. Methylglyoxal synthase (MGSA), EC 4.2.3.3
   Dihydroxyacetone phosphate -> Methylglyoxal + Phosphate  (cytosol)
   Genes: WP_067345748.1 (can also be spontaneous)

3. Aldose reductase (methylglyoxal) (ALR2), EC 1.1.1.-
   H+ + Methylglyoxal + NADPH -> Acetol + NADP+  (cytosol)
   Genes: WP_067345722.1 or WP_067345981.1 or WP_079142668.1 or WP_079142900.1

Genes: WP_067345722.1, WP_067345981.1, WP_079142668.1, WP_079142900.1, WP_067350404.1, WP_067352840.1, WP_067353820.1, WP_067345748.1